Inflorescence development

Organism: Sesamum indicum
Source: Plant Reactome R-SIN-8934088; GO: inflorescence development (GO:0010229)

Inferred computationally, by protein orthology, from the curated rice pathway; names of forms and residue numbers follow that pathway's proteins.

Parent pathway: Reproductive structure development
Child pathways:
- Long day regulated expression of florigens
- Short day regulated expression of florigens
- Transition from vegetative to reproductive shoot apical meristem

Members (sub-pathways included) (23): LOC105155484, LOC105157709, LOC105157951, LOC105163181, LOC105167455, LOC105167504, LOC105167619, LOC105169977, LOC105177571, SIN_1006960, SIN_1008037, SIN_1011402, SIN_1011762, SIN_1012970, SIN_1013273, SIN_1015173, SIN_1015415, SIN_1016170, SIN_1024170, SIN_1025546, SIN_1026932, VIN3, VRN5